Protein modification > phosphorylation > TKL protein kinase superfamily > URK kinase families > protein kinase (URK-1)
Citrus clementina, MapMan bin assignment (PLAZA 5.0)

Identifier: 18.4.1.29.1
Parent bin: Protein modification > phosphorylation > TKL protein kinase superfamily > URK kinase families

Genes assigned to this bin (2):
- LOC18035268 (probable receptor-like protein kinase At1g49730)
- LOC18034561 (probable receptor-like protein kinase At1g49730)
